EMBL GEMs Chryseobacterium indologenes CI 885: Membrane Lipid Metabolism
Organism: Chryseobacterium indologenes CI 885
43 reactions and 26 genes.
The model file names no subsystems; reactions are grouped by the subsystem or pathway that their identifiers have in BiGG, VMH, KEGG or MetaCyc, so a group may be only a fragment of its pathway.

- 3-Oxododecanoyl-CoA + Coenzyme A => Acetyl-CoA + Decanoyl-CoA (n-C10:0CoA) in the cytosol. Acetyl-CoA C-acyltransferase (decanoyl-CoA) (r) (EC 2.3.1.9), encoded by WP_062698189.1 or WP_062699244.1.
- 2 Acetyl-CoA <=> Acetoacetyl-CoA + Coenzyme A in the cytosol. Acetyl-CoA C-acetyltransferase (EC 2.3.1.9), encoded by WP_062698189.1 or WP_062699244.1 or WP_062699984.1 or WP_062701684.1.
- Acetoacetyl-CoA + H+ + Nicotinamide adenine dinucleotide - reduced <=> (S)-3-Hydroxybutanoyl-CoA + Nicotinamide adenine dinucleotide in the cytosol. 3-hydroxyacyl-CoA dehydrogenase (acetoacetyl-CoA) (EC 1.1.1.35), encoded by WP_062696239.1.
- (S)-3-Hydroxybutanoyl-CoA <=> Crotonoyl-CoA + H2O in the cytosol. 3-hydroxyacyl-CoA dehydratase (3-hydroxybutanoyl-CoA) (EC 4.2.1.55), encoded by WP_062698643.1.
- Butanoyl-CoA + Flavin adenine dinucleotide oxidized <=> Crotonoyl-CoA + Flavin adenine dinucleotide reduced in the cytosol. Acyl-CoA dehydrogenase (butanoyl-CoA) (EC 1.3.99.3), encoded by WP_062696925.1.
- Acetoacetyl-CoA + Coenzyme A => 2 Acetyl-CoA in the cytosol. 3-ketoacyl-CoA thiolase (EC 2.3.1.9), encoded by WP_062698189.1.
- Acetyl-CoA + Butanoyl-CoA <=> 3-Oxohexanoyl-CoA + Coenzyme A in the cytosol. Acetyl-CoA C-acyltransferase (butanoyl-CoA) (r) (EC 2.3.1.9), encoded by WP_062698189.1 or WP_062699244.1.
- 3-Oxohexanoyl-CoA + H+ + Nicotinamide adenine dinucleotide - reduced <=> (S)-3-Hydroxyhexanoyl-CoA + Nicotinamide adenine dinucleotide in the cytosol. 3-hydroxyacyl-CoA dehydrogenase (3-oxohexanoyl-CoA) (EC 1.1.1.35), encoded by WP_062696239.1 or WP_062699248.1.
- (S)-3-Hydroxyhexanoyl-CoA <=> H2O + Trans-Hex-2-enoyl-CoA in the cytosol. 3-hydroxyacyl-CoA dehydratase (3-hydroxyhexanoyl-CoA) (EC 4.2.1.74), encoded by WP_062698643.1.
- Flavin adenine dinucleotide oxidized + Hexanoyl-CoA (n-C6:0CoA) <=> Flavin adenine dinucleotide reduced + Trans-Hex-2-enoyl-CoA in the cytosol. Acyl-CoA dehydrogenase (hexanoyl-CoA) (EC 1.3.99.3), encoded by WP_062696925.1.
- Acetyl-CoA + Hexanoyl-CoA (n-C6:0CoA) <=> 3-Oxooctanoyl-CoA + Coenzyme A in the cytosol. Acetyl-CoA C-acyltransferase (hexanoyl-CoA) (r) (EC 2.3.1.9), encoded by WP_062698189.1 or WP_062699244.1.
- 3-Oxooctanoyl-CoA + H+ + Nicotinamide adenine dinucleotide - reduced <=> (S)-3-Hydroxyoctanoyl-CoA + Nicotinamide adenine dinucleotide in the cytosol. 3-hydroxyacyl-CoA dehydrogenase (3-oxooctanoyl-CoA) (EC 1.1.1.35), encoded by WP_062696239.1 or WP_062699248.1.
- (S)-3-Hydroxyoctanoyl-CoA <=> H2O + Trans-Oct-2-enoyl-CoA in the cytosol. 3-hydroxyacyl-CoA dehydratase (3-hydroxyoctanoyl-CoA) (EC 4.2.1.74), encoded by WP_062698643.1.
- Flavin adenine dinucleotide oxidized + Octanoyl-CoA (n-C8:0CoA) <=> Flavin adenine dinucleotide reduced + Trans-Oct-2-enoyl-CoA in the cytosol. Acyl-CoA dehydrogenase (octanoyl-CoA) (EC 1.3.99.3), encoded by WP_062696925.1.
- Acetyl-CoA + Octanoyl-CoA (n-C8:0CoA) <=> 3-Oxodecanoyl-CoA + Coenzyme A in the cytosol. Acetyl-CoA C-acyltransferase (octanoyl-CoA) (r) (EC 2.3.1.9), encoded by WP_062698189.1 or WP_062699244.1.
- 3-Oxodecanoyl-CoA + H+ + Nicotinamide adenine dinucleotide - reduced <=> (S)-3-Hydroxydecanoyl-CoA + Nicotinamide adenine dinucleotide in the cytosol. 3-hydroxyacyl-CoA dehydrogenase (3-oxodecanoyl-CoA) (EC 1.1.1.35), encoded by WP_062696239.1 or WP_062699248.1.
- (S)-3-Hydroxydecanoyl-CoA <=> Trans-Dec-2-enoyl-CoA + H2O in the cytosol. 3-hydroxyacyl-CoA dehydratase (3-hydroxydecanoyl-CoA) (EC 4.2.1.74), encoded by WP_062698643.1.
- Decanoyl-CoA (n-C10:0CoA) + Flavin adenine dinucleotide oxidized <=> Trans-Dec-2-enoyl-CoA + Flavin adenine dinucleotide reduced in the cytosol. Acyl-CoA dehydrogenase (decanoyl-CoA) (EC 1.3.99.3), encoded by WP_062696925.1.
- Acetyl-CoA + Dodecanoyl-CoA (n-C12:0CoA) <=> 3-Oxotetradecanoyl-CoA + Coenzyme A in the cytosol. Acetyl-CoA C-acyltransferase (dodecanoyl-CoA) (r) (EC 2.3.1.9), encoded by WP_062698189.1 or WP_062699244.1.
- 3-Oxotetradecanoyl-CoA + H+ + Nicotinamide adenine dinucleotide - reduced <=> (S)-3-Hydroxytetradecanoyl-CoA + Nicotinamide adenine dinucleotide in the cytosol. 3-hydroxyacyl-CoA dehydrogenase (3-oxotetradecanoyl-CoA) (EC 1.1.1.35), encoded by WP_062696239.1 or WP_062699248.1.
- (S)-3-Hydroxytetradecanoyl-CoA <=> H2O + Trans-Tetradec-2-enoyl-CoA in the cytosol. 3-hydroxyacyl-CoA dehydratase (3-hydroxytetradecanoyl-CoA) (EC 4.2.1.74), encoded by WP_062698643.1.
- Flavin adenine dinucleotide oxidized + Tetradecanoyl-CoA (n-C14:0CoA) <=> Flavin adenine dinucleotide reduced + Trans-Tetradec-2-enoyl-CoA in the cytosol. Acyl-CoA dehydrogenase (tetradecanoyl-CoA) (EC 1.3.99.3), encoded by WP_062696925.1.
- Tetradecenoyl-CoA (n-C14:1CoA) <=> Trans-Tetradec-2-enoyl-CoA in the cytosol. 3-cis-2-trans-enoyl-CoA isomerase (EC 5.3.3.8), encoded by WP_062698643.1.
- Acetyl-CoA + Tetradecanoyl-CoA (n-C14:0CoA) <=> 3-Oxohexadecanoyl-CoA + Coenzyme A in the cytosol. Acetyl-CoA C-acyltransferase (tetradecanoyl-CoA) (r) (EC 2.3.1.9), encoded by WP_062698189.1 or WP_062699244.1.
- 3-Oxohexadecanoyl-CoA + H+ + Nicotinamide adenine dinucleotide - reduced <=> (S)-3-Hydroxyhexadecanoyl-CoA + Nicotinamide adenine dinucleotide in the cytosol. 3-hydroxyacyl-CoA dehydrogenase (3-oxohexadecanoyl-CoA) (EC 1.1.1.35), encoded by WP_062696239.1 or WP_062699248.1.
- (S)-3-Hydroxyhexadecanoyl-CoA <=> H2O + Trans-Hexadec-2-enoyl-CoA in the cytosol. 3-hydroxyacyl-CoA dehydratase (3-hydroxyhexadecanoyl-CoA) (EC 4.2.1.74), encoded by WP_062698643.1.
- Flavin adenine dinucleotide oxidized + Palmitoyl-CoA (n-C16:0CoA) <=> Flavin adenine dinucleotide reduced + Trans-Hexadec-2-enoyl-CoA in the cytosol. Acyl-CoA dehydrogenase (hexadecanoyl-CoA) (EC 1.3.99.3), encoded by WP_062696925.1.
- Hexadecenoyl-CoA (n-C16:1CoA) <=> Trans-Hexadec-2-enoyl-CoA in the cytosol. 3-cis-2-trans-enoyl-CoA isomerase (EC 5.3.3.8), encoded by WP_062698643.1.
- 3-Oxooctadecanoyl-CoA + Coenzyme A <=> Acetyl-CoA + Palmitoyl-CoA (n-C16:0CoA) in the cytosol. Acetyl-CoA acyltransferase (hexadecanoyl-CoA), (r), encoded by WP_062698189.1.
- Acetyl-CoA + ATP + Bicarbonate => ADP + H+ + Malonyl-CoA + Phosphate in the cytosol. Acetyl-CoA carboxylase (EC 6.4.1.2), encoded by WP_062700627.1 and WP_062702443.1 and WP_062702445.1 and WP_062702477.1.
- Acyl carrier protein + Malonyl-CoA <=> Coenzyme A + Malonyl-[acyl-carrier protein] in the cytosol. Malonyl-CoA-ACP transacylase (EC 2.3.1.86), encoded by WP_062700714.1.
- Acetyl-ACP + H+ + Malonyl-[acyl-carrier protein] => Acyl carrier protein + Acetoacetyl-ACP + CO2 in the cytosol. Beta-ketoacyl-ACP synthase (EC 2.3.1.86), encoded by WP_062696541.1 or WP_062698194.1 or WP_062698460.1 or WP_062698561.1 or WP_062698594.1 or WP_062702389.1 or WP_062703444.1 or (WP_062698194.1 and WP_062698460.1).
- Acyl carrier protein + Acetyl-CoA <=> Acetyl-ACP + Coenzyme A in the cytosol. Acetyl-CoA ACP transacylase (EC 2.3.1.86), encoded by WP_062696541.1 or WP_062698460.1 or WP_062698561.1 or WP_062698594.1 or WP_062702389.1 or WP_062703444.1 or (DY225_RS12055 [WP_002976354_1] and WP_062696541.1).
- Acetyl-CoA + H+ + Malonyl-[acyl-carrier protein] => Acetoacetyl-ACP + CO2 + Coenzyme A in the cytosol. Beta-ketoacyl-ACP synthase (2) (EC 2.3.1.180), encoded by WP_062696541.1 or WP_062697958.1 or WP_062698460.1 or WP_062698536.1 or WP_062698561.1 or WP_062702389.1 or (WP_062698194.1 and WP_062698460.1).
- Dodecanoyl-ACP (n-C12:0ACP) + 2 H+ + Malonyl-[acyl-carrier protein] + Nicotinamide adenine dinucleotide phosphate - reduced => (R)-3-Hydroxytetradecanoyl-[acyl-carrier protein] + Acyl carrier protein + CO2 + Nicotinamide adenine dinucleotide phosphate in the cytosol. 3-hydroxy-myristoyl-ACP synthesis, encoded by (WP_062698594.1 and WP_062700537.1) or (WP_062700537.1 and WP_062702389.1) or (WP_062698194.1 and WP_062698460.1 and WP_062699626.1) or (WP_062698194.1 and WP_062698460.1 and WP_062700012.1) or (WP_062698194.1 and WP_062698460.1 and WP_062700537.1).
- H+ + Malonyl-[acyl-carrier protein] => Acetyl-ACP + CO2 in the cytosol. Malonyl-ACP decarboxylase (EC 4.1.1.87), encoded by WP_062696541.1 or WP_062698194.1 or WP_062698460.1 or WP_062698561.1 or WP_062698594.1 or WP_062702389.1.
- Dodecanoyl-CoA (n-C12:0CoA) + Flavin adenine dinucleotide oxidized => Trans-Dodec-2-enoyl-CoA + Flavin adenine dinucleotide reduced in the cytosol. Acyl-CoA dehydrogenase (dodecanoyl-CoA) (EC 1.3.99.3), encoded by WP_062696925.1.
- (S)-3-Hydroxydodecanoyl-CoA <=> Trans-Dodec-2-enoyl-CoA + H2O in the cytosol. 3-hydroxyacyl-CoA dehydratase (3-hydroxydodecanoyl-CoA) (EC 4.2.1.74), encoded by WP_062698643.1.
- Flavin adenine dinucleotide oxidized + Stearoyl-CoA (n-C18:0CoA) <=> Flavin adenine dinucleotide reduced + Trans-Octadec-2-enoyl-CoA in the cytosol. Acyl-CoA dehydrogenase (octadecanoyl-CoA), encoded by WP_062696925.1.
- Octadecenoyl-CoA (n-C18:1CoA) <=> Trans-Octadec-2-enoyl-CoA in the cytosol. 3-cis-2-trans-enoyl-CoA isomerase (EC 5.3.3.8), encoded by WP_062698643.1.
- (S)-3-Hydroxyoctadecanoyl-CoA <=> H2O + Trans-Octadec-2-enoyl-CoA in the cytosol. 3-hydroxyacyl-CoA dehydratase (3-hydroxyoctadecanoyl-CoA) (EC 4.2.1.134), encoded by WP_062698643.1.
- 3-Oxododecanoyl-CoA + H+ + Nicotinamide adenine dinucleotide - reduced <=> (S)-3-Hydroxydodecanoyl-CoA + Nicotinamide adenine dinucleotide in the cytosol. 3-hydroxyacyl-CoA dehydrogenase (3-oxododecanoyl-CoA) (EC 1.1.1.35), encoded by WP_062696239.1 or WP_062699248.1.
- 3-Oxooctadecanoyl-CoA + H+ + Nicotinamide adenine dinucleotide - reduced <=> (S)-3-Hydroxyoctadecanoyl-CoA + Nicotinamide adenine dinucleotide in the cytosol. 3-hydroxyacyl-CoA dehydrogenase (3-oxooctadecanoyl-CoA), peroxisomal (EC 1.1.1.35), encoded by WP_062696239.1.

Genes: WP_062698189.1, WP_062699244.1, WP_062699984.1, WP_062701684.1, WP_062700627.1, WP_062702443.1, WP_062702445.1, WP_062702477.1, WP_062696925.1, WP_062696541.1, WP_062698460.1, WP_062698561.1, WP_062698594.1, WP_062702389.1, WP_062703444.1, DY225_RS12055, WP_062698643.1, WP_062696239.1, WP_062699248.1, WP_062698194.1, WP_062697958.1, WP_062698536.1, WP_062700537.1, WP_062699626.1, WP_062700012.1, WP_062700714.1